PlantSEED subsystem: UDP-D-galacturonate biosynthesis

Organism: Gossypium raimondii. PlantSEED functional roles with their genes and reactions; genes were assigned by protein similarity to curated Arabidopsis enzymes.

Galacturonokinase (EC 2.7.1.44)
  genes: Gorai.009G002000.1
  ATP + D-Galacturonate <=> ADP + H+ + D-Galacturonate 1-phosphate
UDP-sugar pyrophosphorylase (EC 2.7.7.64)
  genes: Gorai.013G108400.1, Gorai.005G087200.1, Gorai.004G254500.1, Gorai.005G268300.1, Gorai.008G049800.1
  UTP + H+ + beta-L-Arabinose 1-phosphate <=> PPi + UDP-L-ARABINOSE
  PPi + UDPgalacturonate <=> UTP + H+ + D-Galacturonate 1-phosphate
  UTP + H+ + 1-Phospho-alpha-D-glucuronate <=> PPi + UDPglucuronate
UDP-glucuronate 4-epimerase (EC 5.1.3.6)
  genes: Gorai.005G028000.1, Gorai.011G153500.1, Gorai.004G105200.1, Gorai.012G096800.1, Gorai.004G273500.1, Gorai.001G174300.1, Gorai.004G040600.1, Gorai.004G162700.1, Gorai.007G090500.1, Gorai.007G225300.1, Gorai.004G202200.1
  UDPglucuronate <=> UDPgalacturonate

Class: Carbohydrates

MetaCyc pathways covered: UDP-α-D-galacturonate biosynthesis II (from D-galacturonate); UDP-α-D-galacturonate biosynthesis I (from UDP-D-glucuronate)